A KEGG organism pathway
Organism: Aeropyrum camini (Prokaryotes > Archaea > Thermoproteota > Aeropyrum)
Derived from the reference map by orthology, which does not show that the pathway is active here.
Only part of this genome's gene assignments is listed here.

[Reaction sequence 1 (genes listed for only part of it)]
Step 1: GTP => 2,5-Diamino-6-(5-phospho-D-ribosylamino)pyrimidin-4(3H)-one. Reaction R00425.
Step 2: 2,5-Diamino-6-(5-phospho-D-ribosylamino)pyrimidin-4(3H)-one => 2,5-Diamino-6-(5-phospho-D-ribitylamino)pyrimidin-4(3H)-one. 2,5-Diamino-6-(5-phospho-D-ribosylamino)pyrimidin-4(3H)-one + NADH + H+ <=> 2,5-Diamino-6-(5-phospho-D-ribitylamino)pyrimidin-4(3H)-one + NAD+ (R09375, EC 1.1.1.302). Catalysed by 2,5-diamino-6-(ribosylamino)-4(3H)-pyrimidinone 5'-phosphate reductase: ACAM_0812. Alternatively: 2,5-Diamino-6-(5-phospho-D-ribosylamino)pyrimidin-4(3H)-one + NADPH + H+ <=> 2,5-Diamino-6-(5-phospho-D-ribitylamino)pyrimidin-4(3H)-one + NADP+ (R09376, EC 1.1.1.302). Catalysed by 2,5-diamino-6-(ribosylamino)-4(3H)-pyrimidinone 5'-phosphate reductase: ACAM_0812.
Step 3: 2,5-Diamino-6-(5-phospho-D-ribitylamino)pyrimidin-4(3H)-one => 5-Amino-6-(5'-phospho-D-ribitylamino)uracil. Reaction R09377.
Step 4: 5-Amino-6-(5'-phospho-D-ribitylamino)uracil => 5-Amino-6-(1-D-ribitylamino)uracil. Reaction R07280.
Step 5: New starting compound: D-Ribulose 5-phosphate => L-3,4-Dihydroxybutan-2-one 4-phosphate. D-Ribulose 5-phosphate <=> L-3,4-Dihydroxybutan-2-one 4-phosphate + Formate (R07281, EC 4.1.99.12). Catalysed by 3,4-dihydroxy 2-butanone 4-phosphate synthase: ribB (ACAM_0651).
Step 6: 5-Amino-6-(1-D-ribitylamino)uracil + L-3,4-Dihydroxybutan-2-one 4-phosphate => 6,7-Dimethyl-8-(D-ribityl)lumazine. 5-Amino-6-(1-D-ribitylamino)uracil + L-3,4-Dihydroxybutan-2-one 4-phosphate <=> 6,7-Dimethyl-8-(D-ribityl)lumazine + 2 H2O + Orthophosphate (R04457, EC 2.5.1.78). Catalysed by 6,7-dimethyl-8-ribityllumazine synthase: ribH (ACAM_0864).
Step 7: 6,7-Dimethyl-8-(D-ribityl)lumazine => Riboflavin. 2 6,7-Dimethyl-8-(D-ribityl)lumazine <=> Riboflavin + 5-Amino-6-(1-D-ribitylamino)uracil (R00066, EC 2.5.1.9). Catalysed by riboflavin synthase: ribC (ACAM_0652).
Step 8: Riboflavin => FMN. Reaction R00549.
Step 9: FMN => FAD. ATP + FMN <=> Diphosphate + FAD (R00161, EC 2.7.7.2). Catalysed by FAD synthetase: ACAM_1428.

[Further reactions]
* GTP => 2-Amino-5-formylamino-6-(5-phospho-D-ribosylamino)pyrimidin-4(3H)-one. GTP + 3 H2O <=> 2-Amino-5-formylamino-6-(5-phospho-D-ribosylamino)pyrimidin-4(3H)-one + 2 Orthophosphate (R07306, EC 3.5.4.29). Catalysed by GTP cyclohydrolase IIa: ACAM_0863.
* Riboflavin => FMN. CTP + Riboflavin <=> CDP + FMN (R08574, EC 2.7.1.161). Catalysed by riboflavin kinase, archaea type: ACAM_1322.
* Dimethylallyl phosphate + Reduced FMN => Prenylated FMNH2. Dimethylallyl phosphate + Reduced FMN <=> Prenylated FMNH2 + Orthophosphate (R11225, EC 2.5.1.129). Catalysed by flavin prenyltransferase: ACAM_1033.
* Dimethylallyl diphosphate => Dimethylallyl phosphate. Dimethylallyl diphosphate + H2O <=> Dimethylallyl phosphate + Orthophosphate (R12896, EC 3.6.1.-). Catalysed by ADP-ribose diphosphatase: nudF (ACAM_0932).

Name of this pathway: Riboflavin metabolism - Aeropyrum camini
KEGG pathway acj00740
Class: Metabolism > Metabolism of cofactors and vitamins
